Threonine biosynthesis in Hydrogenophilus thermoluteolus TH-1

Genome GCF_003574215.1 (Other_Proteobacteria); 1 of 3 orthologous groups present.

- ThrC, Threonine synthase (COG0498; EC 4.2.3.1): HPTL_RS05350 (WP_119335047.1, 481 aa)
Not found in this genome: ThrB (COG0083), SrkA (COG2334)
